Oxidative phosphorylation in Microbotryum saponariae

Class: Energy metabolism. Proteins placed by automatic annotation (unreviewed entries).

Member: cytochrome-c oxidase (EC 7.1.1.9). Genes: BZ3500_MVSOF-1268-A1-R1_C043G00105 (A0A2X0KNQ1)
  4 Fe(II)-[cytochrome c] + O2 + 8 H(+)(in) = 4 Fe(III)-[cytochrome c] + 2 H2O + 4 H(+)(out) [RHEA:11436]
Other members. Genes: BZ3500_MVSOF-1268-A1-R1_CHR2-2G04911 (A0A2X0L1N4), BZ3500_MVSOF-1268-A1-R1_CHR12-1G03637 (A0A2X0MS40)
